# Porphyrin Metabolism (SMP0434495, PW449505)

Organism: Hafnia alvei ATCC 51873
Category: Metabolite Pathway / Metabolic
Propagated by homology from SMP0000953

## Description
The metabolism of porphyrin begins with with glutamic acid being processed by an ATP-driven glutamyl-tRNA synthetase by interacting with hydrogen ion and tRNA(Glu), resulting in amo, pyrophosphate and L-glutamyl-tRNA(Glu) Glutamic acid. Glutamic acid can be obtained as a result of L-glutamate metabolism pathway, glutamate / aspartate : H+ symporter GltP, glutamate:sodium symporter or a glutamate / aspartate ABC transporter . L-glutamyl-tRNA(Glu) Glutamic acid interacts with a NADPH glutamyl-tRNA reductase resulting in a NADP, a tRNA(Glu) and a (S)-4-amino-5-oxopentanoate. This compound interacts with a glutamate-1-semialdehyde aminotransferase resulting a 5-aminolevulinic acid. This compound interacts with a porphobilinogen synthase resulting in a hydrogen ion, water and porphobilinogen. The latter compound interacts with water resulting in hydroxymethylbilane synthase resulting in ammonium, and hydroxymethylbilane. Hydroxymethylbilane can either be dehydrated to produce uroporphyrinogen I or interact with a uroporphyrinogen III synthase resulting in a water molecule and a uroporphyrinogen III. Uroporphyrinogen I interacts with hydrogen ion through a uroporphyrinogen decarboxylase resulting in a carbon dioxide and a coproporphyrinogen I Uroporphyrinogen III can be metabolized into precorrin by interacting with a S-adenosylmethionine through a siroheme synthase resulting in hydrogen ion, an s-adenosylhomocysteine and a precorrin-1. On the other hand, Uroporphyrinogen III interacts with hydrogen ion through a uroporphyrinogen decarboxylase resulting in a carbon dioxide and a Coproporphyrinogen III. Precorrin-1 reacts with a S-adenosylmethionine through a siroheme synthase resulting in a S-adenosylhomocysteine and a Precorrin-2. The latter compound is processed by a NAD dependent uroporphyrin III C-methyltransferase [multifunctional] resulting in a NADH and a sirohydrochlorin. This compound then interacts with Fe 2+ uroporphyrin III C-methyltransferase [multifunctional] resulting in a hydrogen ion and a siroheme. The siroheme is then processed in sulfur metabolism pathway. Uroporphyrinogen III can be processed in anaerobic or aerobic condition. Anaerobic: Uroporphyrinogen III interacts with an oxygen molecule, a hydrogen ion through a coproporphyrinogen III oxidase resulting in water, carbon dioxide and protoporphyrinogen IX. The latter compound then interacts with an 3 oxygen molecule through a protoporphyrinogen oxidase resulting in 3 hydrogen peroxide and a Protoporphyrin IX Aerobic: Uroporphyrinogen III reacts with S-adenosylmethionine through a coproporphyrinogen III dehydrogenase resulting in carbon dioxide, 5-deoxyadenosine, L-methionine and protoporphyrinogen IX. The latter compound interacts with a meanquinone through a protoporphyrinogen oxidase resulting in protoporphyrin IX. The protoporphyrin IX interacts with Fe 2+ through a ferrochelatase resulting in a hydrogen ion and a ferroheme b. The ferroheme b can either be incorporated into the oxidative phosphorylation as a cofactor of the enzymes involved in that pathway or it can interact with hydrogen peroxide through a catalase HPII resulting in a heme D. Heme D can then be incorporated into the oxidative phosphyrlation pathway as a cofactor of the enzymes involved in that pathway. Ferroheme b can also interact with water and a farnesyl pyrophosphate through a heme O synthase resulting in a release of pyrophosphate and heme O. Heme O is then incorporated into the Oxidative phosphorylation pathway.

## Reactions among these elements
1. 2 Hydrogen peroxide => Oxygen + 2 Water; catalyst: Catalase
2. 5-Aminolevulinic acid => Porphobilinogen + 2 Water; catalyst: Delta-aminolevulinic acid dehydratase
3. Hydroxymethylbilane => Uroporphyrinogen III + Water; catalyst: Uroporphyrinogen-III synthase
4. Hydroxymethylbilane => Coproporphyrinogen I
5. Hydroxymethylbilane => Uroporphyrinogen I + Water

## Proteins
Transport protein; Delta-aminolevulinic acid dehydratase; Porphobilinogen deaminase; Uroporphyrinogen-III synthase; AMP nucleosidase; Catalase; Glutamate/aspartate transport system permease protein gltK

## Genes in the diagram
HMPREF0454_03309, hemG

## Compounds and other labels in the diagram
(S)-4-amino-5-oxopentanoate; 4Fe-4S; 5'-Deoxyadenosine; 5-Aminolevulinic acid; Adenosine diphosphate; Adenosine monophosphate; Adenosine triphosphate; Ammonium; Aspartate; Carbon dioxide; Coproporphyrinogen I; Coproporphyrinogen III; dipyrromethane; Farnesyl pyrophosphate; ferroheme b; Flavin Mononucleotide; Heme D; Heme O; Hydrogen Ion; Hydrogen peroxide; Hydroxymethylbilane;  L-Glutamate; L-Glutamic acid; L-Glutamyl-tRNA(Glu); L-Methionine; Magnesium; Manganese; Menaquinol 6; menaquinone-8; NAD; NADH; NADP; NADPH; Oxygen; Phosphate; Porphobilinogen; Precorrin-1; Precorrin-2; Precorrin 2; Protein; Protoporphyrin IX; Protoporphyrinogen IX; Pyridoxal 5'-phosphate; Pyrophosphate; S-Adenosylhomocysteine; S-Adenosylmethionine; Siroheme; Sirohydrochlorin; Sodium; tRNA(Asp); tRNA(Glu); Uroporphyrinogen I; Uroporphyrinogen III; Water